# Alanine, aspartate and glutamate metabolism - Nonomuraea fuscirosea
KEGG pathway nfs00250
Organism: Nonomuraea fuscirosea (Prokaryotes > Bacteria > Actinomycetota > Nonomuraea)
Projected from a reference pathway through KEGG orthologs, so not all of it need apply to this organism.
Class: Metabolism > Amino acid metabolism

GABA (gamma-Aminobutyrate) shunt (module M00027, complete in this genome)
(1) L-Glutamate => 4-Aminobutanoate. L-Glutamate <=> 4-Aminobutanoate + CO2 (R00261, EC 4.1.1.15). Catalysed by glutamate decarboxylase: OIE67_15675, OIE67_50770.
(2) 4-Aminobutanoate <=> Succinate semialdehyde. 4-Aminobutanoate + 2-Oxoglutarate <=> Succinate semialdehyde + L-Glutamate (R01648, EC 2.6.1.19). Catalysed by 4-aminobutyrate aminotransferase: OIE67_36535; 4-aminobutyrate aminotransferase / (S)-3-amino-2-methylpropionate transaminase / 5-aminovalerate transaminase: gabT (OIE67_36515).
(3) Succinate semialdehyde => Succinate. Succinate semialdehyde + NAD+ + H2O <=> Succinate + NADH + H+ (R00713, EC 1.2.1.16). Catalysed by succinate-semialdehyde dehydrogenase / glutarate-semialdehyde dehydrogenase: OIE67_04330, OIE67_16355, OIE67_30515, OIE67_41870, OIE67_49950. Alternatively: Succinate semialdehyde + NADP+ + H2O <=> Succinate + NADPH + H+ (R00714, EC 1.2.1.16, 1.2.1.79). Catalysed by succinate-semialdehyde dehydrogenase / glutarate-semialdehyde dehydrogenase: OIE67_04330, OIE67_16355, OIE67_30515, OIE67_41870, OIE67_49950.

Further reactions
L-Glutamate <=> Ammonia + 2-Oxoglutarate. L-Glutamate + NAD+ + H2O <=> 2-Oxoglutarate + Ammonia + NADH + H+ (R00243, EC 1.4.1.2, 1.4.1.3). Catalysed by glutamate dehydrogenase (NAD(P)+): OIE67_14210, OIE67_34635; glutamate dehydrogenase: OIE67_40035.
L-Glutamate <=> Ammonia + 2-Oxoglutarate. L-Glutamate + NADP+ + H2O <=> 2-Oxoglutarate + Ammonia + NADPH + H+ (R00248, EC 1.4.1.13, 1.4.1.3, 1.4.1.4). Catalysed by glutamate dehydrogenase (NAD(P)+): OIE67_14210, OIE67_34635; glutamate dehydrogenase (NADP+): gdhA (OIE67_04270); glutamate synthase (NADPH) large chain: gltB (OIE67_27845); glutamate synthase (NADPH) small chain: OIE67_27840.
L-Glutamine + 2-Oxoglutarate => L-Glutamate. 2 L-Glutamate + NADP+ <=> L-Glutamine + 2-Oxoglutarate + NADPH + H+ (R00114, EC 1.4.1.13). Catalysed by glutamate synthase (NADPH) large chain: gltB; glutamate synthase (NADPH) small chain: OIE67_27840.
L-Glutamate => L-Glutamine. ATP + L-Glutamate + Ammonia <=> ADP + Orthophosphate + L-Glutamine (R00253, EC 6.3.1.2). Catalysed by glutamine synthetase: OIE67_08695, OIE67_27970, glnA (OIE67_29230), OIE67_29330, OIE67_31960, OIE67_37420.
L-Glutamine => Ammonia + L-Glutamate. L-Glutamine + H2O <=> L-Glutamate + Ammonia (R00256, EC 3.5.1.2, 6.3.5.5). Catalysed by carbamoyl-phosphate synthase large subunit: carB (OIE67_28465); carbamoyl-phosphate synthase small subunit: carA (OIE67_28470); phosphoribosylformylglycinamidine synthase subunit PurQ / glutaminase: purQ (OIE67_51470).
L-Glutamine => Carbamoyl phosphate. 2 ATP + L-Glutamine + HCO3- + H2O <=> 2 ADP + Orthophosphate + L-Glutamate + Carbamoyl phosphate (R00575, EC 6.3.5.5). Catalysed by carbamoyl-phosphate synthase large subunit: carB; carbamoyl-phosphate synthase small subunit: carA.
2-Oxoglutaramate => 2-Oxoglutarate. 2-Oxoglutaramate + H2O <=> 2-Oxoglutarate + Ammonia (R00269, EC 3.5.1.3). Catalysed by omega-amidase: OIE67_11990.
L-Glutamine => D-Glucosamine 6-phosphate. L-Glutamine + D-Fructose 6-phosphate <=> L-Glutamate + D-Glucosamine 6-phosphate (R00768, EC 2.6.1.16). Catalysed by glutamine---fructose-6-phosphate transaminase (isomerizing): glmS (OIE67_09640), OIE67_40165.
L-Glutamine => 5-Phosphoribosylamine. 5-Phosphoribosylamine + Diphosphate + L-Glutamate <=> L-Glutamine + 5-Phospho-alpha-D-ribose 1-diphosphate + H2O (R01072, EC 2.4.2.14). Catalysed by amidophosphoribosyltransferase: purF (OIE67_51395).
(S)-1-Pyrroline-5-carboxylate <=> L-Glutamate. (S)-1-Pyrroline-5-carboxylate + NAD+ + 2 H2O <=> L-Glutamate + NADH + H+ (R00707, EC 1.2.1.88). Catalysed by 1-pyrroline-5-carboxylate dehydrogenase: pruA (OIE67_27325).
(S)-1-Pyrroline-5-carboxylate <=> L-Glutamate. (S)-1-Pyrroline-5-carboxylate + NADP+ + 2 H2O <=> L-Glutamate + NADPH + H+ (R00708, EC 1.2.1.88). Catalysed by 1-pyrroline-5-carboxylate dehydrogenase: pruA.
Pyruvate => L-Alanine. L-Alanine + NAD+ + H2O <=> Pyruvate + Ammonia + NADH + H+ (R00396, EC 1.4.1.1). Catalysed by alanine dehydrogenase: ald (OIE67_29570), ald (OIE67_39760).
L-Alanine => Pyruvate. L-Alanine + Glyoxylate <=> Pyruvate + Glycine (R00369, EC 2.6.1.44). Catalysed by alanine-glyoxylate transaminase / serine-glyoxylate transaminase / serine-pyruvate transaminase: OIE67_32660.
2-Oxosuccinamate => Oxaloacetate. 2-Oxosuccinamate + H2O <=> Oxaloacetate + Ammonia (R00348, EC 3.5.1.3). Catalysed by omega-amidase: OIE67_11990.
L-Aspartate <=> Oxaloacetate. L-Aspartate + 2-Oxoglutarate <=> Oxaloacetate + L-Glutamate (R00355, EC 2.6.1.1). Catalysed by aspartate aminotransferase: OIE67_15330, OIE67_42385, OIE67_47130.
L-Aspartate => Oxaloacetate. L-Aspartate + H2O + Oxygen <=> Oxaloacetate + Ammonia + Hydrogen peroxide (R00357, EC 1.4.3.16). Catalysed by L-aspartate oxidase: OIE67_46050.
L-Aspartate => N6-(1,2-Dicarboxyethyl)-AMP. GTP + IMP + L-Aspartate <=> GDP + Orthophosphate + N6-(1,2-Dicarboxyethyl)-AMP (R01135, EC 6.3.4.4). Catalysed by adenylosuccinate synthase: OIE67_49020.
N6-(1,2-Dicarboxyethyl)-AMP => Fumarate. N6-(1,2-Dicarboxyethyl)-AMP <=> Fumarate + AMP (R01083, EC 4.3.2.2). Catalysed by adenylosuccinate lyase: purB (OIE67_18955).
L-Aspartate => N-Carbamoyl-L-aspartate. Carbamoyl phosphate + L-Aspartate <=> Orthophosphate + N-Carbamoyl-L-aspartate (R01397, EC 2.1.3.2). Catalysed by aspartate carbamoyltransferase catalytic subunit: OIE67_28480.
L-Aspartate => N-(L-Arginino)succinate. ATP + L-Citrulline + L-Aspartate <=> AMP + Diphosphate + N-(L-Arginino)succinate (R01954, EC 6.3.4.5). Catalysed by argininosuccinate synthase: argG (OIE67_10430), OIE67_12140.
N-(L-Arginino)succinate => Fumarate. N-(L-Arginino)succinate <=> Fumarate + L-Arginine (R01086, EC 4.3.2.1). Catalysed by argininosuccinate lyase: argH (OIE67_12145), argH (OIE67_20995).

Modules complete in this genome
GABA (gamma-Aminobutyrate) shunt (M00027)
